# Quorum sensing - Helicobacter typhlonius
KEGG pathway hty02024
Organism: Helicobacter typhlonius (Prokaryotes > Bacteria > Campylobacterota > Helicobacter)
Genes are placed on KEGG's reference pathway by orthology. The organism may not use every step.
Class: Cellular Processes > Cellular community - prokaryotes

Quorum sensing (QS) is a regulatory system that allows bacteria to share information about cell density and adjust gene expression accordingly. All QS bacteria produce and release chemical signal molecules called autoinducers (AIs) that increase in concentration as a function of cell density. The most commonly studied AIs belong to one of the following three categories: acylated homoserine lactones, also referred to as AI-1, used by Gram-negative bacteria; peptide signals, used by Gram-positive bacteria; and AI-2, used by both Gram-negative and Gram-positive bacteria. QS can be divided into at least 4 steps: production of AIs by the bacterial cell; release of AIs, either actively or passively, into the surrounding environment; recognition of AIs by specific receptors; and leading to changes in gene regulation once they exceed a threshold concentration. The processes controlled by QS include virulence, competence, conjugation, antibiotic production, motility, sporulation, and biofilm formation.

Interactions and regulation (reference wiring, genes placed by orthology):
  BN2458_PEG0637 [luxS] is linked to R-THMF (relation type not given).

Genes:
  BN2458_PEG0637: S-ribosylhomocysteine lyase / Autoinducer-2 production protein LuxS [K07173; EC 4.4.1.21]
  BN2458_PEG0705: Anthranilate synthase, aminase component [K01657; EC 4.1.3.27]
  BN2458_PEG0478: 2-keto-3-deoxy-D-arabino-heptulosonate-7-phosphate synthase II [K01626; EC 2.5.1.54]
  BN2458_PEG1250: GTP cyclohydrolase II [K01497; EC 3.5.4.25]
  BN2458_PEG1783: Diaminohydroxyphosphoribosylaminopyrimidine deaminase / 5-amino-6-(5-phosphoribosylamino)uracil reductase [K11752; EC 3.5.4.26, 1.1.1.193]
  BN2458_PEG1124: RND efflux system, outer membrane lipoprotein CmeC [K18139]
  BN2458_PEG1300: Inner membrane protein translocase component YidC, long form [K03217]
  BN2458_PEG1331: Preprotein translocase subunit SecE (TC 3.A.5.1.1) [K03073]
  BN2458_PEG0511: Preprotein translocase subunit SecG (TC 3.A.5.1.1) [K03075]
  BN2458_PEG1407: Preprotein translocase secY subunit (TC 3.A.5.1.1) [K03076]
  BN2458_PEG0894: Preprotein translocase subunit YajC (TC 3.A.5.1.1) [K03210]
  BN2458_PEG0703: Protein export cytoplasm protein SecA ATPase RNA helicase (TC 3.A.5.1.1) [K03070; EC 7.4.2.8]
  BN2458_PEG0448: Signal recognition particle receptor protein FtsY (=alpha subunit) (TC 3.A.5.1.1) [K03110]
  BN2458_PEG0267: Signal recognition particle, subunit Ffh SRP54 (TC 3.A.5.1.1) [K03106; EC 3.6.5.4]
